One subsystem of EMBL GEMs Actibacterium mucosum KCTC 23349, a genome-scale metabolic model of Actibacterium mucosum KCTC 23349: 3 reactions and 1 gene.
The model file names no subsystems; reactions are grouped by the subsystem or pathway that their identifiers have in BiGG, VMH, KEGG or MetaCyc, so a group may be only a fragment of its pathway.

reaction | equation | compartment | EC | gene rule | PMID
FmnRD dependent monooxygenase  methanesulfonate | Methanesulfonate + O2 + Flavin mononucleotide reduced -> Formaldehyde + FMN + H+ + H2O + Sulfite | cytosol | - | WP_035256450.1 | -
FMN dependent monooxygenase  hexanesulfonate | O2 + Flavin mononucleotide reduced + Hexanesulfonate -> FMN + H+ + H2O + Sulfite + Hexanal | cytosol | - | WP_035256450.1 | -
FMN dependent monooxygenase  taurine | O2 + Taurine + Flavin mononucleotide reduced -> FMN + H+ + H2O + Sulfite + Aminoacetaldehyde | cytosol | - | WP_035256450.1 | -

Subsystem: Phosphate and sulfur